UMP biosynthesis via de novo pathway in Waddlia chondrophila WSU 86-1044

Class: Pyrimidine metabolism. Proteins placed by automatic annotation (unreviewed entries).

Sub-pathway: (S)-dihydroorotate from bicarbonate
Step 1 of 3: carbamoyl-phosphate synthase (glutamine-hydrolyzing) (EC 6.3.5.5); carbamoyl-phosphate synthase (ammonia) (EC 6.3.4.16); glutaminase (EC 3.5.1.2). Genes: carAB (wcw_0344, D6YUA7)
  hydrogencarbonate + L-glutamine + 2 ATP + H2O = carbamoyl phosphate + L-glutamate + 2 ADP + phosphate + 2 H(+) [RHEA:18633]
  hydrogencarbonate + NH4(+) + 2 ATP = carbamoyl phosphate + 2 ADP + phosphate + 2 H(+) [RHEA:18029]
  L-glutamine + H2O = L-glutamate + NH4(+) [RHEA:15889]
Step 2 of 3: aspartate carbamoyltransferase (EC 2.1.3.2). Genes: pyrB (wcw_0341, D6YUA4)
  carbamoyl phosphate + L-aspartate = N-carbamoyl-L-aspartate + phosphate + H(+) [RHEA:20013]

Sub-pathway: UMP from orotate
Step 1 of 2: orotate phosphoribosyltransferase (EC 2.4.2.10). Genes: pyrE (wcw_0337, D6YUA0)
  orotidine 5'-phosphate + diphosphate = orotate + 5-phospho-alpha-D-ribose 1-diphosphate [RHEA:10380]

Not placed at a step:
Other members. Genes: pyrF (wcw_0336, D6YU99), pyrD (wcw_0338, D6YUA1)
